Protein modification > glycosylation > N-linked glycosylation > complex N-glycan maturation > class-I glucosidase I
Trifolium pratense, MapMan bin assignment (PLAZA 5.0)

Identifier: 18.1.1.6.1
Parent bin: Protein modification > glycosylation > N-linked glycosylation > complex N-glycan maturation

Genes assigned to this bin (2):
- TPR.G17069
- TPR.G17087
